Target: Aopep
Organism: Rattus norvegicus (translated from human by orthology)
Identifier: A0A8L2QC72

Regulation collected from pathway and interaction resources:
A0A0G2JSI8 regulates transcription of Aopep [HTRIdb; PMID 20610535]
E2f4 regulates transcription of Aopep [HTRIdb; PMID 17531812]
Foxp3 regulates transcription of Aopep [HTRIdb; PMID 20554955]